PI3K-Akt signaling pathway - Zalophus californianus (California sea lion)
KEGG pathway zca04151
Organism: Zalophus californianus (California sea lion) (Eukaryotes > Animals > Mammals > Carnivora)
Derived from the reference map by orthology, which does not show that the pathway is active here.
Class: Environmental Information Processing > Signal transduction

The phosphatidylinositol 3' -kinase(PI3K)-Akt signaling pathway is activated by many types of cellular stimuli or toxic insults and regulates fundamental cellular functions such as transcription, translation, proliferation, growth, and survival. The binding of growth factors to their receptor tyrosine kinase (RTK) or G protein-coupled receptors (GPCR) stimulates class Ia and Ib PI3K isoforms, respectively. PI3K catalyzes the production of phosphatidylinositol-3,4,5-triphosphate (PIP3) at the cell membrane. PIP3 in turn serves as a second messenger that helps to activate Akt. Once active, Akt can control key cellular processes by phosphorylating substrates involved in apoptosis, protein synthesis, metabolism, and cell cycle.

Interactions and regulation (reference wiring, genes placed by orthology)
  Key: -> activation, -| inhibition, => induced expression, =| repressed expression, --- binding, -+- dissociation, ..> indirect effect, -/- lost interaction, ... state change.
  STK11 -> PRKAA2/PRKAA1
  PRKAA2/PRKAA1 -> the complex of TSC2 + TSC1
  the complex of TSC2 + TSC1 -| RHEB
  RHEB -> the complex of RPTOR + MTOR + MLST8
  the complex of RPTOR + MTOR + MLST8 -| EIF4EBP1/113912763 [EIF4EBP1]/113933743 [EIF4EBP1] (phosphorylation)
  EIF4EBP1/113912763 [EIF4EBP1]/113933743 [EIF4EBP1] -| EIF4E2 group (EIF4E2, EIF4E, EIF4E1B, 113917572 [EIF4E], 113922282 [EIF4E], 113929516 [EIF4E])
  AMP -> PRKAA2/PRKAA1
  DDIT4 -> the complex of TSC2 + TSC1 (indirect effect)
  MTOR -> RPS6KB1/RPS6KB2 (phosphorylation)
  RPS6KB1/RPS6KB2 -> EIF4B/113910489 [EIF4B]; RPS6 group (RPS6, 113909774 [RP-S6e], 113911311 [RP-S6e], 113914023 [RP-S6e], 113916460 [RP-S6e], 113916503 [RP-S6e], 113917183 [RP-S6e], 113917416 [RP-S6e], 113917926 [RP-S6e], 113920330 [RP-S6e], 113920550 [RP-S6e], 113922601 [RP-S6e], 113924570 [RP-S6e], 113933246 [RP-S6e], 118355992 [RP-S6e], 118356097 [RP-S6e], 118356150 [RP-S6e], 118356200 [RP-S6e], 118356242 [RP-S6e], 118357090 [RP-S6e], 118357326 [RP-S6e]) (phosphorylation)
  EGF group (EGF, TGFA, AREG, FGF1, FGF2, FGF7, FGF3, FGF4, FGF22, FGF9, FGF6, FGF8, FGF5, FGF17, FGF20, FGF18, FGF10, FGF16, FGF21, FGF23, NGF, BDNF, NTF3, NTF4, INS, IGF1, IGF2, PDGFA, PDGFB, PDGFC, CSF1, KITLG, FLT3LG, VEGFA, VEGFB, PGF, VEGFC, VEGFD, HGF, ANGPT1, ANGPT2, ANGPT4, EFNA2, EFNA5, EFNA4, EFNA3, EFNA1, GDNF, NRTN, ARTN, PSPN, 118356046 [NRTN]) -> EGFR group (EGFR, ERBB2, ERBB3, ERBB4, FGFR1, FGFR2, FGFR3, FGFR4, NGFR, NTRK1, NTRK2, INSR, IGF1R, PDGFRA, PDGFRB, CSF1R, KIT, FLT3, FLT1, FLT4, KDR, MET, TEK, EPHA2, RET)
  EGFR group -> GRB2; IRS1
  GRB2 -> SOS2/SOS1
  SOS2/SOS1 -> HRAS/KRAS/NRAS
  HRAS/KRAS/NRAS -> RAF1; PIK3CB group (PIK3CB, PIK3CA, PIK3CD, PIK3R3, PIK3R2, PIK3R1)
  RAF1 -> MAP2K1/MAP2K2 (phosphorylation)
  MAP2K1/MAP2K2 -> MAPK1/MAPK3 (phosphorylation)
  PIK3CB group -> Phosphatidylinositol-3,4,5-trisphosphate
  Phosphatidylinositol-3,4,5-trisphosphate -> PDPK1; AKT1/AKT3/AKT2
  PDPK1 -> RPS6KB1/RPS6KB2; PRKCA; PKN1/PKN2/PKN3; SGK1 group (SGK1, SGK2, 113924665 [SGK1], 113935294 [SGK3]); AKT1/AKT3/AKT2 (phosphorylation)
  AKT1/AKT3/AKT2 -> NOS3; CREB1 group (CREB1, ATF2, ATF4, CREB3L2, CREB3L1, CREB3L3, CREB3L4, CREB3, CREB5, ATF6B); IKBKG group (IKBKG, CHUK, IKBKB, 113930597 [IKBKG], 118356554 [IKBKG]); MDM2 (phosphorylation)
  AKT1/AKT3/AKT2 -| RAF1; GSK3B; CDKN1A; CDKN1B; FOXO3; BAD; CASP9; the complex of TSC2 + TSC1; NR4A1 (phosphorylation)
  AKT1/AKT3/AKT2 is linked to BRCA1 (relation type not given)
  GSK3B -| GYS2/GYS1; MYC; CCND1 (phosphorylation)
  CDKN1B -| the complex of CDK4/CDK6 + CCND1 group (CCND1, CCND2, CCND3, CCNE2, CCNE1)
  CDKN1A -| the complex of CDK4/CDK6 + CCND1 group
  BAD -| BCL2L1; BCL2
  FOXO3 => CDKN1B; RBL2; PCK2/PCK1; G6PC1/G6PC2/G6PC3; FASLG; BCL2L11
  NR4A1 -| RXRA; BCL2
  IKBKG group -> NFKB1/RELA (indirect effect)
  NFKB1/RELA => BCL2L1; MYB
  CREB1 group => BCL2; MCL1/113932555 [MCL1]/118356016 [MCL1]
  MDM2 -| TP53
  IRS1 -> PIK3CB group
  TLR2/TLR4 -> RAC1/113919987 [RAC1]
  RAC1/113919987 [RAC1] -> PIK3CB group
  PPP2CB group (PPP2CB, PPP2CA, PPP2R1B, PPP2R1A, PPP2R2D, PPP2R2A, PPP2R2C, PPP2R2B, PPP2R3C, PPP2R3A, PPP2R3B, PPP2R5C, PPP2R5E, PPP2R5B, PPP2R5D, PPP2R5A, 113930731 [PPP2C]) -| AKT1/AKT3/AKT2 (dephosphorylation)
  PRL group (PRL, OSM, IL2, IL6, IL4, IL7, IFNB1, EPO, CSF3, 113939655 [GH], 113928606 [IL3], 113912225 [IFNA], 113934655 [IFNA], 113934667 [IFNA], 113934678 [IFNA], 113934682 [IFNA], 113934985 [IFNA]) -> the complex of GHR group (GHR, PRLR, OSMR, IL2RA, IL2RB, IL2RG, IL3RA, IL6R, IL4R, IL7R, IFNAR1, IFNAR2, EPOR, CSF3R) + JAK1/JAK2/JAK3
  the complex of CD19 + PIK3AP1 -> PIK3CB group
  SYK -> CD19 (phosphorylation)
  JAK1/JAK2/JAK3 -> PIK3CB group
  THEM4 -| AKT1/AKT3/AKT2
  VWF group (VWF, THBS1, COMP, THBS2, THBS4, THBS3, LAMC1, LAMB1, LAMA1, LAMA2, FN1, COL1A1, COL1A2, COL2A1, COL4A4, COL4A3, COL4A1, COL4A2, COL4A6, COL4A5, COL6A6, COL6A5, COL6A2, COL6A1, COL6A3, COL9A2, COL9A1, COL9A3, LAMA3, LAMA5, LAMA4, LAMB2, LAMB3, LAMB4, LAMC2, LAMC3, CHAD, RELN, SPP1, VTN, TNXB, TNN, TNR, TNC, IBSP, 113916178 [COL6A]) -> the complex of ITGA2B group (ITGA2B, ITGA1, ITGA2, ITGA3, ITGA4, ITGA5, ITGA6, ITGAV, ITGA7, ITGA8, ITGA9, ITGA10, ITGA11) + ITGB1 group (ITGB1, ITGB3, ITGB4, ITGB5, ITGB6, ITGB7, ITGB8) + PTK2
  PTK2 -> PIK3CB group
  MAGI1/MAGI2 -> PTEN
  PTEN -| Phosphatidylinositol-3,4,5-trisphosphate (dephosphorylation)
  the complex of HSP90AA1 group (HSP90AA1, HSP90AB1, HSP90B1, 113920779 [HSP90A], 113927654 [HSP90A], 113938319 [HSP90A]) + CDC37 -> AKT1/AKT3/AKT2
  CRTC2 -> AKT1/AKT3/AKT2 (phosphorylation)
  PHLPP1/PHLPP2 -| AKT1/AKT3/AKT2 (dephosphorylation)
  TCL1A/TCL1B/MTCP1 -> AKT1/AKT3/AKT2
  YWHAZ group (YWHAZ, YWHAQ, YWHAB, YWHAE, YWHAH, YWHAG, 113909092 [YWHAB_Q_Z], 113910084 [YWHAB_Q_Z], 113920402 [YWHAB_Q_Z], 113929128 [YWHAB_Q_Z], 118357039 [YWHAE]) -| FOXO3; BAD
  the complex of GNB1 group (GNB1, GNB2, GNB3, GNB4, GNB5, GNG2, GNG3, GNG4, GNG5, GNG7, GNG8, GNG10, GNG11, GNG14, GNG13, GNGT1, GNGT2, 113910568 [GNB2], 113930871 [GNB2], 113920778 [GNG5], 113921542 [GNG10], 113924224 [GNG10], 118356752 [GNG10], 113908830 [GNG11], 113925046 [GNG11]) + F2R group (F2R, CHRM1, CHRM2, LPAR1, LPAR2, LPAR3, LPAR4, LPAR5, LPAR6) -> PIK3CG/PIK3R5/PIK3R6
  PIK3CG/PIK3R5/PIK3R6 -> Phosphatidylinositol-3,4,5-trisphosphate

Genes
  COL1A1 (113907859): LOW QUALITY PROTEIN: collagen alpha-1(I) chain [K06236]
  PIK3R5 (113907921): phosphoinositide 3-kinase regulatory subunit 5 isoform X1 [K21290]
  ITGB4 (113907934): integrin beta-4 isoform X1 [K06525]
  ITGA3 (113908138): integrin alpha-3 [K06482]
  PIK3R6 (113908174): phosphoinositide 3-kinase regulatory subunit 6 isoform X1 [K21290]
  RPS6KB1 (113908204): ribosomal protein S6 kinase beta-1 isoform X1 [K04688; EC 2.7.11.1]
  G6PC1 (113908233): glucose-6-phosphatase [K01084; EC 3.1.3.9]
  ITGA2B (113908302): integrin alpha-IIb [K06476]
  PPP2R5C (113908519): serine/threonine-protein phosphatase 2A 56 kDa regulatory subunit gamma isoform isoform X1 [K11584]
  113908830: guanine nucleotide-binding protein G(I)/G(S)/G(O) subunit gamma-11 [K04546]
  THBS1 (113908849): thrombospondin-1 [K16857]
  PCK2 (113908929): phosphoenolpyruvate carboxykinase [GTP], mitochondrial isoform X1 [K01596; EC 4.1.1.32]
  FGF7 (113908965): fibroblast growth factor 7 isoform X1 [K04358]
  SOS2 (113908972): son of sevenless homolog 2 isoform X1 [K03099]
  JAK1 (113908976): tyrosine-protein kinase JAK1 [K11217; EC 2.7.10.2]
  MAP2K1 (113908979): dual specificity mitogen-activated protein kinase kinase 1 isoform X1 [K04368; EC 2.7.12.2]
  PPP2R5E (113909061): serine/threonine-protein phosphatase 2A 56 kDa regulatory subunit epsilon isoform [K11584]
  113909092: 14-3-3 protein theta-like [K16197]
  IGF1R (113909166): insulin-like growth factor 1 receptor [K05087; EC 2.7.10.1]
  TCL1B (113909358): T-cell leukemia/lymphoma protein 1B [K16836]
  TCL1A (113909359): T-cell leukemia/lymphoma protein 1A [K10167]
  HSP90AA1 (113909364): heat shock protein HSP 90-alpha [K04079]
  PPP2R3C (113909515): serine/threonine-protein phosphatase 2A regulatory subunit B'' subunit gamma isoform X1 [K11583]
  CASP9 (113909591): LOW QUALITY PROTEIN: caspase-9 [K04399; EC 3.4.22.62]
  ITGA11 (113909595): integrin alpha-11 [K06587]
  113909774: small subunit ribosomal protein S6e [K02991]
  PGF (113909873): placenta growth factor isoform X1 [K16859]
  AKT1 (113910017): RAC-alpha serine/threonine-protein kinase isoform X1 [K04456; EC 2.7.11.1]
  YWHAZ (113910054): 14-3-3 protein zeta/delta [K16197]
  113910084: 14-3-3 protein zeta/delta-like [K16197]
  PTK2 (113910123): focal adhesion kinase 1 isoform X1 [K05725; EC 2.7.10.2]
  GNB5 (113910139): guanine nucleotide-binding protein subunit beta-5 [K04539]
  GNG2 (113910148): guanine nucleotide-binding protein G(I)/G(S)/G(O) subunit gamma-2 [K07826]
  113910489: translation initiation factor 4B [K03258]
  113910568: guanine nucleotide-binding protein G(I)/G(S)/G(T) subunit beta-2 [K04537]
  COL1A2 (113910930): collagen alpha-2(I) chain [K06236]
  EGFR (113911010): epidermal growth factor receptor isoform X1 [K04361; EC 2.7.10.1]
  CDK6 (113911106): cyclin-dependent kinase 6 [K02091; EC 2.7.11.22]
  MAGI2 (113911193): membrane-associated guanylate kinase, WW and PDZ domain-containing protein 2 [K05629]
  RHEB (113911233): GTP-binding protein Rheb [K07208]
  ITGB8 (113911235): integrin beta-8 isoform X1 [K06591]
  CREB3L2 (113911293): cyclic AMP-responsive element-binding protein 3-like protein 2 isoform X1 [K09048]
  GNGT1 (113911302): guanine nucleotide-binding protein G(T) subunit gamma-T1 [K04548]
  GNG11 (113911303): guanine nucleotide-binding protein G(I)/G(S)/G(O) subunit gamma-11 [K04546]
  113911311: small subunit ribosomal protein S6e [K02991]
  MET (113911366): hepatocyte growth factor receptor isoform X1 [K05099; EC 2.7.10.1]
  RELN (113911404): reelin isoform X1 [K06249; EC 3.4.21.-]
  PIK3CG (113911491): phosphatidylinositol 4,5-bisphosphate 3-kinase catalytic subunit gamma isoform isoform X1 [K21289; EC 2.7.1.153]
  CREB5 (113911563): cyclic AMP-responsive element-binding protein 5 isoform X1 [K09047]
  MYC (113911568): myc proto-oncogene protein isoform X1 [K04377]
  PIK3R3 (113911688): phosphatidylinositol 3-kinase regulatory subunit gamma isoform X1 [K02649]
  NOS3 (113911718): nitric oxide synthase, endothelial isoform X1 [K13242; EC 1.14.13.39]
  CHRM2 (113911755): muscarinic acetylcholine receptor M2 [K04130]
  HGF (113911759): hepatocyte growth factor isoform X1 [K05460]
  LAMB1 (113911882): laminin subunit beta-1 [K05636]
  LAMB4 (113911883): laminin subunit beta-4 [K06245]
  IL6 (113911910): interleukin-6 [K05405]
  113912225: interferon alpha [K05414]
  MAPK1 (113912320): mitogen-activated protein kinase 1 [K04371; EC 2.7.11.24]
  BCL2 (113912489): apoptosis regulator Bcl-2 isoform X1 [K02161]
  PHLPP1 (113912652): PH domain leucine-rich repeat-containing protein phosphatase 1 [K16340; EC 3.1.3.16]
  113912763: eukaryotic translation initiation factor 4E binding protein 1 [K07205]
  OSM (113912855): oncostatin-M [K05418]
  YWHAH (113912875): 14-3-3 protein eta [K16198]
  LAMA3 (113912921): laminin subunit alpha-3 isoform X1 [K06240]
  LAMA1 (113913157): laminin subunit alpha-1 [K05637]
  ANGPT1 (113913496): angiopoietin-1 isoform X1 [K05465]
  BDNF (113913517): brain-derived neurotrophic factor isoform X1 [K04355]
  CHRM1 (113913769): muscarinic acetylcholine receptor M1 isoform X1 [K04129]
  PPP2R1B (113913854): serine/threonine-protein phosphatase 2A 65 kDa regulatory subunit A beta isoform isoform X1 [K03456]
  GNG3 (113914021): guanine nucleotide-binding protein G(I)/G(S)/G(O) subunit gamma-3 [K04540]
  113914023: small subunit ribosomal protein S6e [K02991]
  CCND1 (113914083): G1/S-specific cyclin-D1 [K04503]
  PPP2R5B (113914217): serine/threonine-protein phosphatase 2A 56 kDa regulatory subunit beta isoform [K11584]
  RPS6KB2 (113914285): ribosomal protein S6 kinase beta-2 isoform X1 [K04688; EC 2.7.11.1]
  CREB3L1 (113914325): cyclic AMP-responsive element-binding protein 3-like protein 1 [K09048]
  VEGFB (113914350): vascular endothelial growth factor B isoform X1 [K16858]
  FGF3 (113914420): fibroblast growth factor 3 [K04358]
  ITGA10 (113914533): integrin alpha-10 isoform X1 [K06586]
  BAD (113914539): bcl2-associated agonist of cell death [K02158]
  IGF2 (113914579): insulin-like growth factor II isoform X1 [K13769]
  INS (113914580): insulin [K04526]
  HRAS (113914876): GTPase HRas isoform X1 [K02833]
  RELA (113914948): transcription factor p65 [K04735]
  FGF4 (113915497): fibroblast growth factor 4 [K04358]
  COL6A6 (113915998): collagen alpha-6(VI) chain [K06238]
  EFNA2 (113916135): LOW QUALITY PROTEIN: ephrin-A2 [K05462]
  113916178: collagen type VI alpha [K06238]
  RAF1 (113916244): RAF proto-oncogene serine/threonine-protein kinase isoform X1 [K04366; EC 2.7.11.1]
  PKN1 (113916275): serine/threonine-protein kinase N1 isoform X1 [K06071; EC 2.7.11.13]
  GNG7 (113916388): guanine nucleotide-binding protein G(I)/G(S)/G(O) subunit gamma-7 [K04543]
  COL9A2 (113916395): collagen alpha-2(IX) chain isoform X1 [K08131]
  IFNAR2 (113916429): interferon alpha/beta receptor 2 isoform X1 [K05131]
  113916460: small subunit ribosomal protein S6e [K02991]
  113916503: small subunit ribosomal protein S6e [K02991]
  INSR (113916517): insulin receptor isoform X1 [K04527; EC 2.7.10.1]
  ITGA9 (113916548): LOW QUALITY PROTEIN: integrin alpha-9 [K06585]
  LAMB2 (113916549): laminin subunit beta-2 isoform X1 [K06243]
  CSF3R (113916632): granulocyte colony-stimulating factor receptor isoform X1 [K05061]
  MAGI1 (113916638): membrane-associated guanylate kinase, WW and PDZ domain-containing protein 1 isoform X1 [K05631]
  ITGB5 (113916679): LOW QUALITY PROTEIN: integrin beta-5 [K06588]
  FGF22 (113916693): fibroblast growth factor 22 isoform X1 [K04358]
  STK11 (113916807): serine/threonine-protein kinase STK11 isoform X1 [K07298; EC 2.7.11.1]
  LPAR2 (113916936): lysophosphatidic acid receptor 2 isoform X1 [K04291]
  GNG14 (113916979): putative guanine nucleotide-binding protein G(I)/G(S)/G(O) subunit gamma-14 [K04347]
  CREB3L3 (113917002): cyclic AMP-responsive element-binding protein 3-like protein 3 isoform X1 [K09048]
  MAP2K2 (113917006): dual specificity mitogen-activated protein kinase kinase 2 isoform X1 [K04369; EC 2.7.12.2]
  PIK3CB (113917022): phosphatidylinositol 4,5-bisphosphate 3-kinase catalytic subunit beta isoform isoform X1 [K00922; EC 2.7.1.153]
  COL6A5 (113917132): LOW QUALITY PROTEIN: collagen alpha-5(VI) chain [K06238]
  COMP (113917133): thrombospondin 2/3/4/5 [K04659]
  PIK3R2 (113917179): phosphatidylinositol 3-kinase regulatory subunit beta [K02649]
  113917183: small subunit ribosomal protein S6e [K02991]
  113917416: small subunit ribosomal protein S6e [K02991]
  PSPN (113917472): persephin [K25416]
  113917572: translation initiation factor 4E [K03259]
  EPOR (113917683): erythropoietin receptor isoform X1 [K05079]
  NRTN (113917831): neurturin [K25414]
  GNB4 (113917860): guanine nucleotide-binding protein subunit beta-4 [K04538]
  113917926: small subunit ribosomal protein S6e [K02991]
  COL6A2 (113917982): collagen alpha-2(VI) chain isoform X1 [K06238]
  IFNAR1 (113918089): interferon alpha/beta receptor 1 isoform X1 [K05130]
  COL6A1 (113918374): collagen alpha-1(VI) chain [K06238]
  PPP2R2D (113918397): serine/threonine-protein phosphatase 2A 55 kDa regulatory subunit B delta isoform isoform X1 [K04354]
  GSK3B (113918509): glycogen synthase kinase-3 beta isoform X1 [K03083; EC 2.7.11.26]
  CDC37 (113918531): hsp90 co-chaperone Cdc37 [K09554]
  JAK3 (113918596): tyrosine-protein kinase JAK3 isoform X1 [K11218; EC 2.7.10.2]
  PPP2R3A (113918625): serine/threonine-protein phosphatase 2A regulatory subunit B'' subunit alpha isoform X1 [K11583]
  PTEN (113918785): phosphatidylinositol 3,4,5-trisphosphate 3-phosphatase and dual-specificity protein phosphatase PTEN [K01110; EC 3.1.3.16, 3.1.3.48, 3.1.3.67]
  PIK3CA (113918898): phosphatidylinositol 4,5-bisphosphate 3-kinase catalytic subunit alpha isoform [K00922; EC 2.7.1.153]
  ATF2 (113919173): cyclic AMP-dependent transcription factor ATF-2 isoform X1 [K04450]
  FGF9 (113919193): fibroblast growth factor 9 [K04358]
  COL6A3 (113919296): collagen alpha-3(VI) chain isoform X1 [K06238]
  FN1 (113919318): fibronectin isoform X1 [K05717]
  ITGA6 (113919387): integrin alpha-6 isoform X1 [K06485]
  ITGAV (113919409): integrin alpha-V isoform X1 [K06487]
  CREB1 (113919503): cyclic AMP-responsive element-binding protein 1 isoform X1 [K05870]
  LPAR6 (113919652): lysophosphatidic acid receptor 6 [K04273]
  RET (113919740): proto-oncogene tyrosine-protein kinase receptor Ret isoform X1 [K05126; EC 2.7.10.1]
  EIF4E2 (113919807): eukaryotic translation initiation factor 4E type 2 isoform X1 [K03259]
  ITGA4 (113919813): integrin alpha-4 isoform X1 [K06483]
  COL4A4 (113919931): collagen alpha-4(IV) chain isoform X1 [K06237]
  FLT3 (113919946): receptor-type tyrosine-protein kinase FLT3 isoform X1 [K05092; EC 2.7.10.1]
  COL4A3 (113919967): collagen alpha-3(IV) chain isoform X1 [K06237]
  113919987: Ras-related C3 botulinum toxin substrate 1 [K04392]
  IRS1 (113920032): insulin receptor substrate 1 [K16172]
  COL4A1 (113920081): LOW QUALITY PROTEIN: collagen alpha-1(IV) chain [K06237]
  G6PC2 (113920140): glucose-6-phosphatase 2 [K01084; EC 3.1.3.9]
  ERBB4 (113920155): receptor tyrosine-protein kinase erbB-4 isoform X1 [K05085; EC 2.7.10.1]
  113920330: small subunit ribosomal protein S6e [K02991]
  113920402: 14-3-3 protein theta-like [K16197]
  COL4A2 (113920510): collagen alpha-2(IV) chain isoform X1 [K06237]
  113920550: small subunit ribosomal protein S6e [K02991]
  FLT1 (113920594): vascular endothelial growth factor receptor 1 isoform X1 [K05096; EC 2.7.10.1]
  ITGB6 (113920658): integrin beta-6 isoform X1 [K06589]
  113920778: guanine nucleotide-binding protein G(I)/G(S)/G(O) subunit gamma-5 [K04542]
  113920779: molecular chaperone HtpG [K04079]
  LPAR5 (113921318): lysophosphatidic acid receptor 5 [K08390]
  GNB3 (113921349): guanine nucleotide-binding protein G(I)/G(S)/G(T) subunit beta-3 isoform X1 [K07825]
  CCND2 (113921399): G1/S-specific cyclin-D2 [K10151]
  ERBB3 (113921413): receptor tyrosine-protein kinase erbB-3 isoform X1 [K05084; EC 2.7.10.1]
  ITGB1 (113921510): integrin beta-1 isoform X1 [K05719]
  113921542: guanine nucleotide-binding protein G(I)/G(S)/G(O) subunit gamma-10 [K04545]
  EIF4B (113921674): eukaryotic translation initiation factor 4B isoform X1 [K03258]
  ATF4 (113921771): cyclic AMP-dependent transcription factor ATF-4 [K04374]
  CDK4 (113921783): cyclin-dependent kinase 4 [K02089; EC 2.7.11.22]
  KRAS (113921792): GTPase KRas isoform X1 [K07827]
  MDM2 (113921844): E3 ubiquitin-protein ligase Mdm2 isoform X1 [K06643; EC 2.3.2.27]
  ITGA5 (113921869): integrin alpha-5 [K06484]
  COL2A1 (113921916): LOW QUALITY PROTEIN: collagen alpha-1(II) chain [K19719]
  KITLG (113921944): kit ligand isoform X1 [K05461]
  FGFR2 (113922030): fibroblast growth factor receptor 2 isoform X1 [K05093; EC 2.7.10.1]
  HSP90B1 (113922031): endoplasmin [K09487]
  IL2RA (113922120): interleukin-2 receptor subunit alpha isoform X1 [K05068]
  GYS2 (113922161): glycogen [starch] synthase, liver [K00693; EC 2.4.1.11]
  IGF1 (113922232): insulin-like growth factor I isoform X1 [K05459]
  113922282: translation initiation factor 4E [K03259]
  ITGB7 (113922348): integrin beta-7 isoform X1 [K06590]
  FGF23 (113922508): fibroblast growth factor 23 [K22428]
  NTF3 (113922563): neurotrophin-3 [K04356]
  113922601: small subunit ribosomal protein S6e [K02991]
  ITGA8 (113922626): integrin alpha-8 isoform X1 [K06584]
  ITGA7 (113922712): integrin alpha-7 isoform X1 [K06583]
  PDGFB (113922743): platelet-derived growth factor subunit B isoform X1 [K17386]
  VWF (113922860): von Willebrand factor isoform X1 [K03900]
  CDKN1B (113922890): cyclin-dependent kinase inhibitor 1B [K06624]
  NR4A1 (113922988): nuclear receptor subfamily 4 group A member 1 [K04465]
  FGF6 (113923116): fibroblast growth factor 6 [K04358]
  IL2RB (113923121): interleukin-2 receptor subunit beta isoform X1 [K05069]
  PIK3AP1 (113923259): phosphoinositide 3-kinase adapter protein 1 isoform X1 [K12230]
  CHUK (113923411): inhibitor of nuclear factor kappa-B kinase subunit alpha isoform X1 [K04467; EC 2.7.11.10]
  FGF8 (113923614): fibroblast growth factor 8 isoform X1 [K04358]
  DDIT4 (113923816): DNA damage-inducible transcript 4 protein [K08270]
  GNG4 (113923917): guanine nucleotide-binding protein G(I)/G(S)/G(O) subunit gamma-4 [K04541]
  VEGFC (113924071): vascular endothelial growth factor C isoform X1 [K05449]
  IBSP (113924083): integrin binding sialoprotein [K06253]
  IKBKB (113924180): LOW QUALITY PROTEIN: inhibitor of nuclear factor kappa-B kinase subunit beta [K07209; EC 2.7.11.10]
  113924224: guanine nucleotide-binding protein G(I)/G(S)/G(O) subunit gamma-10 [K04545]
  NFKB1 (113924266): nuclear factor NF-kappa-B p105 subunit isoform X1 [K02580]
  ANGPT2 (113924272): angiopoietin-2 isoform X1 [K05466]
  KIT (113924318): mast/stem cell growth factor receptor Kit isoform X1 [K05091; EC 2.7.10.1]
  FGFR1 (113924319): fibroblast growth factor receptor 1 isoform X1 [K04362; EC 2.7.10.1]
  PPP2R2A (113924526): serine/threonine-protein phosphatase 2A 55 kDa regulatory subunit B alpha isoform isoform X1 [K04354]
  113924570: small subunit ribosomal protein S6e [K02991]
  113924665: serine/threonine-protein kinase Sgk1-like [K13302; EC 2.7.11.1]
  KDR (113924698): vascular endothelial growth factor receptor 2 isoform X1 [K05098; EC 2.7.10.1]
  PIK3CD (113924761): phosphatidylinositol 4,5-bisphosphate 3-kinase catalytic subunit delta isoform isoform X1 [K00922; EC 2.7.1.153]
  EIF4E (113924866): eukaryotic translation initiation factor 4E isoform X1 [K03259]
  EIF4EBP1 (113924910): eukaryotic translation initiation factor 4E-binding protein 1 [K07205]
  FGF5 (113925034): fibroblast growth factor 5 isoform X1 [K04358]
  113925046: guanine nucleotide-binding protein G(I)/G(S)/G(O) subunit gamma-11 [K04546]
  PDGFC (113925050): platelet-derived growth factor C isoform X1 [K05450]
  FGFR3 (113925082): fibroblast growth factor receptor 3 isoform X1 [K05094; EC 2.7.10.1]
  PPP2CB (113925121): serine/threonine-protein phosphatase 2A catalytic subunit beta isoform [K04382; EC 3.1.3.16]
  FGF17 (113925283): fibroblast growth factor 17 [K04358]
  SPP1 (113925290): osteopontin isoform X1 [K06250]
  PDGFRA (113925340): platelet-derived growth factor receptor alpha [K04363; EC 2.7.10.1]
  TLR2 (113925471): toll-like receptor 2 [K10159]
  FGF2 (113925505): LOW QUALITY PROTEIN: fibroblast growth factor 2 [K18497]
  AREG (113925688): amphiregulin [K09782]
  FGF20 (113925708): fibroblast growth factor 20 [K04358]
  EGF (113925832): pro-epidermal growth factor isoform X1 [K04357]
  PPP2R2C (113925887): protein phosphatase 2, regulatory subunit B, gamma isoform X1 [K04354]
  IL2 (113925933): interleukin-2 [K05429]
  TNXB (113926298): LOW QUALITY PROTEIN: tenascin-X [K06252]
  ATF6B (113926300): cyclic AMP-dependent transcription factor ATF-6 beta isoform X1 [K09049]
  PPP2R5D (113926341): serine/threonine-protein phosphatase 2A 56 kDa regulatory subunit delta isoform [K11584]
  FOXO3 (113926366): forkhead box protein O3 [K09408]
  HSP90AB1 (113926602): heat shock protein HSP 90-beta [K04079]
  LAMA4 (113926702): laminin subunit alpha-4 isoform X1 [K06241]
  CCND3 (113926716): G1/S-specific cyclin-D3 isoform X1 [K10152]
  MYB (113926992): transcriptional activator Myb isoform X1 [K09420]
  LAMA2 (113927036): laminin subunit alpha-2 isoform X1 [K05637]
  COL9A1 (113927071): collagen alpha-1(IX) chain [K08131]
  SGK1 (113927108): serine/threonine-protein kinase Sgk1 isoform X1 [K13302; EC 2.7.11.1]
  CDKN1A (113927327): cyclin-dependent kinase inhibitor 1 [K06625]
  THBS2 (113927548): thrombospondin-2 [K04659]
  113927654: molecular chaperone HtpG [K04079]
  PRL (113927678): prolactin isoform X1 [K05439]
  VEGFA (113927959): vascular endothelial growth factor A [K05448]
  THEM4 (113927968): LOW QUALITY PROTEIN: acyl-coenzyme A thioesterase THEM4 [K16339; EC 3.1.2.2]
  ITGA2 (113928431): integrin alpha-2 [K06481]
  EIF4E1B (113928514): eukaryotic translation initiation factor 4E type 1B [K03259]
  113928606: interleukin 3 [K04736]
  OSMR (113928720): oncostatin-M-specific receptor subunit beta isoform X1 [K05057]
  CSF1R (113928740): macrophage colony-stimulating factor 1 receptor [K05090; EC 2.7.10.1]
  GHR (113928812): growth hormone receptor isoform X1 [K05080]
  PRKAA2 (113928868): 5'-AMP-activated protein kinase catalytic subunit alpha-2 isoform X1 [K07198; EC 2.7.11.31]
  FGF1 (113928886): fibroblast growth factor 1 isoform X1 [K18496]
  PIK3R1 (113928897): phosphatidylinositol 3-kinase regulatory subunit alpha isoform X1 [K02649]
  FGFR4 (113929012): fibroblast growth factor receptor 4 [K05095; EC 2.7.10.1]
  PPP2R2B (113929021): serine/threonine-protein phosphatase 2A 55 kDa regulatory subunit B beta isoform isoform X1 [K04354]
  PDGFRB (113929051): platelet-derived growth factor receptor beta isoform X1 [K05089; EC 2.7.10.1]
  113929128: LOW QUALITY PROTEIN: 14-3-3 protein beta/alpha-like [K16197]
  PRLR (113929136): prolactin receptor [K05081]
  PRKAA1 (113929208): LOW QUALITY PROTEIN: 5'-AMP-activated protein kinase catalytic subunit alpha-1 [K07198; EC 2.7.11.31]
  F2R (113929280): proteinase-activated receptor 1 [K03914]
  EFNA5 (113929338): ephrin-A5 isoform X1 [K05462]
  FGF18 (113929359): fibroblast growth factor 18 [K04358]
  PPP2CA (113929378): serine/threonine-protein phosphatase 2A catalytic subunit alpha isoform [K04382; EC 3.1.3.16]
  IL4 (113929402): interleukin-4 [K05430]
  113929516: translation initiation factor 4E [K03259]
  MTOR (113929550): serine/threonine-protein kinase mTOR isoform X1 [K07203; EC 2.7.11.1]
  IL7R (113929577): interleukin-7 receptor subunit alpha isoform X1 [K05072]
  ITGA1 (113929600): integrin alpha-1 isoform X1 [K06480]
  FLT4 (113929766): vascular endothelial growth factor receptor 3 isoform X1 [K05097; EC 2.7.10.1]
  FGF10 (113929889): fibroblast growth factor 10 [K04358]
  THBS4 (113929897): thrombospondin-4 isoform X1 [K04659]
  GDNF (113929939): glial cell line-derived neurotrophic factor isoform X1 [K05452]
  CCNE2 (113930564): G1/S-specific cyclin-E2 isoform X1 [K06626]
  113930597: inhibitor of nuclear factor kappa-B kinase subunit gamma [K07210]
  IKBKG (113930605): NF-kappa-B essential modulator isoform X1 [K07210]
  PPP2R3B (113930651): serine/threonine-protein phosphatase 2A regulatory subunit B'' subunit beta isoform X1 [K11583]
  113930731: serine/threonine-protein phosphatase 2A catalytic subunit alpha isoform-like [K04382; EC 3.1.3.16]
  PKN2 (113930742): serine/threonine-protein kinase N2 [K23691; EC 2.7.11.13]
  IL2RG (113930805): cytokine receptor common subunit gamma [K05070]
  MTCP1 (113930823): protein p13 MTCP-1 [K16837]
  113930871: guanine nucleotide-binding protein G(I)/G(S)/G(T) subunit beta-2 [K04537]
  FGF16 (113931090): fibroblast growth factor 16 [K04358]
  LPAR4 (113931141): lysophosphatidic acid receptor 4 [K04275]
  VEGFD (113931206): vascular endothelial growth factor D [K05449]
  COL4A6 (113931429): collagen alpha-6(IV) chain isoform X1 [K06237]
  COL4A5 (113931430): collagen alpha-5(IV) chain isoform X1 [K06237]
  IL3RA (113931469): interleukin-3 receptor subunit alpha isoform X1 [K04737]
  FASLG (113931754): tumor necrosis factor ligand superfamily member 6 [K04389]
  MCL1 (113931774): induced myeloid leukemia cell differentiation protein Mcl-1 [K02539]
  NRAS (113931879): GTPase NRas [K07828]
  LAMC2 (113931997): laminin subunit gamma-2 [K06246]
  AKT3 (113932035): RAC-gamma serine/threonine-protein kinase isoform X1 [K04456; EC 2.7.11.1]
  LAMC1 (113932092): laminin subunit gamma-1 isoform X1 [K05635]
  EFNA4 (113932130): ephrin-A4 [K05462]
  TNN (113932244): tenascin-N [K06252]
  LAMB3 (113932254): laminin subunit beta-3 [K06244]
  IL4R (113932298): interleukin-4 receptor subunit alpha isoform X1 [K05071]
  RAC1 (113932378): ras-related C3 botulinum toxin substrate 1 [K04392]
  THBS3 (113932448): thrombospondin-3 isoform X1 [K04659]
  YWHAG (113932485): 14-3-3 protein gamma [K16198]
  113932555: myeloid leukemia cell differntiation protein MCL-1 [K02539]
  IL6R (113932706): interleukin-6 receptor subunit alpha isoform X1 [K05055]
  NTRK1 (113932722): high affinity nerve growth factor receptor isoform X1 [K03176; EC 2.7.10.1]
  PDGFA (113933137): platelet-derived growth factor subunit A isoform X1 [K04359]
  CD19 (113933140): B-lymphocyte antigen CD19 isoform X1 [K06465]
  TNR (113933192): tenascin-R isoform X1 [K06252]
  113933246: small subunit ribosomal protein S6e [K02991]
  EFNA3 (113933249): ephrin-A3 isoform X1 [K05462]
  EFNA1 (113933251): ephrin-A1 [K05462]
  MAPK3 (113933258): mitogen-activated protein kinase 3 [K04371; EC 2.7.11.24]
  TSC2 (113933431): tuberin isoform X1 [K07207]
  IL7 (113933467): interleukin-7 isoform X1 [K05431]
  PPP2R5A (113933479): serine/threonine-protein phosphatase 2A 56 kDa regulatory subunit alpha isoform [K11584]
  GNG13 (113933485): guanine nucleotide-binding protein G(I)/G(S)/G(O) subunit gamma-13 isoform X1 [K04547]
  CRTC2 (113933591): CREB-regulated transcription coactivator 2 isoform X1 [K16333]
  EPO (113933601): erythropoietin [K05437]
  MLST8 (113933613): target of rapamycin complex subunit LST8 isoform X1 [K08266]
  CREB3L4 (113933699): cyclic AMP-responsive element-binding protein 3-like protein 4 isoform X1 [K09048]
  GNB2 (113933707): guanine nucleotide-binding protein G(I)/G(S)/G(T) subunit beta-2 [K04537]
  113933743: eukaryotic translation initiation factor 4E binding protein 1 [K07205]
  PDPK1 (113933750): 3-phosphoinositide-dependent protein kinase 1 [K06276; EC 2.7.11.1]
  CREB3 (113934022): cyclic AMP-responsive element-binding protein 3 [K09048]
  JAK2 (113934060): tyrosine-protein kinase JAK2 isoform X1 [K04447; EC 2.7.10.2]
  GNG10 (113934076): guanine nucleotide-binding protein G(I)/G(S)/G(O) subunit gamma-10 [K04545]
  TEK (113934126): angiopoietin-1 receptor isoform X1 [K05121; EC 2.7.10.1]
  TNC (113934167): tenascin isoform X1 [K06252]
  TSC1 (113934213): hamartin isoform X1 [K07206]
  NTRK2 (113934282): BDNF/NT-3 growth factors receptor isoform X1 [K04360; EC 2.7.10.1]
  IFNB1 (113934419): interferon beta [K05415]
  PKN3 (113934429): LOW QUALITY PROTEIN: serine/threonine-protein kinase N3 [K23692; EC 2.7.11.13]
  SYK (113934433): tyrosine-protein kinase SYK isoform X1 [K05855; EC 2.7.10.2]
  113934655: interferon alpha [K05414]
  113934667: interferon alpha [K05414]
  113934678: interferon alpha [K05414]
  113934682: interferon alpha [K05414]
  RXRA (113934741): retinoic acid receptor RXR-alpha isoform X1 [K08524]
  TLR4 (113934760): toll-like receptor 4 isoform X1 [K10160]
  RPS6 (113934983): 40S ribosomal protein S6 [K02991]
  113934985: interferon alpha [K05414]
  LPAR1 (113935000): lysophosphatidic acid receptor 1 isoform X1 [K04289]
  LAMC3 (113935130): LOW QUALITY PROTEIN: laminin subunit gamma-3 [K06247]
  FLT3LG (113935281): fms-related tyrosine kinase 3 ligand isoform X1 [K05454]
  113935294: serine/threonine-protein kinase Sgk3 isoform X1 [K13304; EC 2.7.11.1]
  RBL2 (113935342): retinoblastoma-like protein 2 isoform X1 [K16332]
  AKT2 (113935537): RAC-beta serine/threonine-protein kinase isoform X1 [K04456; EC 2.7.11.1]
  CSF1 (113935588): LOW QUALITY PROTEIN: macrophage colony-stimulating factor 1 [K05453]
  GYS1 (113935675): glycogen [starch] synthase, muscle isoform X1 [K00693; EC 2.4.1.11]
  PPP2R1A (113935813): serine/threonine-protein phosphatase 2A 65 kDa regulatory subunit A alpha isoform isoform X1 [K03456]
  PHLPP2 (113935926): PH domain leucine-rich repeat-containing protein phosphatase 2 [K16340; EC 3.1.3.16]
  NGF (113936078): beta-nerve growth factor [K02582]
  NTF4 (113936418): neurotrophin-4 [K12457]
  LPAR3 (113936527): lysophosphatidic acid receptor 3 [K04294]
  GNG8 (113936668): guanine nucleotide-binding protein G(I)/G(S)/G(O) subunit gamma-8 [K04544]
  CCNE1 (113936714): G1/S-specific cyclin-E1 isoform X1 [K06626]
  FGF21 (113936764): fibroblast growth factor 21 [K22429]
  BCL2L1 (113936987): bcl-2-like protein 1 [K04570]
  ARTN (113936996): LOW QUALITY PROTEIN: artemin [K25415]
  ANGPT4 (113937087): angiopoietin-4 isoform X1 [K05467]
  SOS1 (113937127): son of sevenless homolog 1 isoform X1 [K03099]
  EPHA2 (113937297): ephrin type-A receptor 2 isoform X1 [K05103; EC 2.7.10.1]
  BCL2L11 (113937311): bcl-2-like protein 11 isoform X1 [K16341]
  YWHAQ (113937324): 14-3-3 protein theta [K16197]
  YWHAB (113937362): 14-3-3 protein beta/alpha [K16197]
  COL9A3 (113937768): collagen alpha-3(IX) chain isoform X1 [K08131]
  TGFA (113938191): protransforming growth factor alpha isoform X1 [K08774]
  113938319: molecular chaperone HtpG [K04079]
  LAMA5 (113938536): laminin subunit alpha-5 [K06240]
  GNG5 (113938552): guanine nucleotide-binding protein G(I)/G(S)/G(O) subunit gamma-5 [K04542]
  SGK2 (113938556): serine/threonine-protein kinase Sgk2 isoform X1 [K13303; EC 2.7.11.1]
  PCK1 (113938559): phosphoenolpyruvate carboxykinase, cytosolic [GTP] [K01596; EC 4.1.1.32]
  BRCA1 (113939007): breast cancer type 1 susceptibility protein isoform X1 [K10605; EC 2.3.2.27]
  RPTOR (113939022): regulatory-associated protein of mTOR isoform X1 [K07204]
  NGFR (113939072): tumor necrosis factor receptor superfamily member 16 [K02583]
  VTN (113939402): vitronectin [K06251]
  CHAD (113939460): chondroadherin [K06248]
  GNGT2 (113939476): guanine nucleotide-binding protein G(I)/G(S)/G(O) subunit gamma-T2 [K04549]
  PRKCA (113939477): protein kinase C alpha type isoform X1 [K02677; EC 2.7.11.13]
  YWHAE (113939501): 14-3-3 protein epsilon [K06630]
  G6PC3 (113939539): glucose-6-phosphatase 3 isoform X1 [K01084; EC 3.1.3.9]
  GNB1 (113939549): guanine nucleotide-binding protein G(I)/G(S)/G(T) subunit beta-1 [K04536]
  GRB2 (113939579): growth factor receptor-bound protein 2 isoform X1 [K04364]
  TP53 (113939587): cellular tumor antigen p53 isoform X1 [K04451]
  CSF3 (113939650): granulocyte colony-stimulating factor isoform X1 [K05423]
  113939655: growth hormone [K05438]
  ITGB3 (113939702): integrin beta-3 [K06493]
  ERBB2 (113939823): receptor tyrosine-protein kinase erbB-2 [K05083; EC 2.7.10.1]
  118355992: small subunit ribosomal protein S6e [K02991]
  118356016: myeloid leukemia cell differntiation protein MCL-1 [K02539]
  118356046: neurturin [K25414]
  118356097: small subunit ribosomal protein S6e [K02991]
  118356150: small subunit ribosomal protein S6e [K02991]
  118356200: small subunit ribosomal protein S6e [K02991]
  118356242: small subunit ribosomal protein S6e [K02991]
  118356554: inhibitor of nuclear factor kappa-B kinase subunit gamma [K07210]
  118356752: guanine nucleotide-binding protein G(I)/G(S)/G(O) subunit gamma-10 [K04545]
  118357039: 14-3-3 protein epsilon [K06630]
  118357090: small subunit ribosomal protein S6e [K02991]
  118357326: small subunit ribosomal protein S6e [K02991]

Compounds on the reference map, across all species
AMP; Nitric oxide; 1-Phosphatidyl-D-myo-inositol 4,5-bisphosphate; Phosphatidylinositol-3,4,5-trisphosphate

Related pathways
  Glycolysis / Gluconeogenesis; MAPK signaling pathway; ErbB signaling pathway; Chemokine signaling pathway; NF-kappa B signaling pathway; FoxO signaling pathway; Cell cycle; p53 signaling pathway; mTOR signaling pathway; Apoptosis; VEGF signaling pathway; Focal adhesion; Toll-like receptor signaling pathway; JAK-STAT signaling pathway; B cell receptor signaling pathway; Insulin signaling pathway
